Pantothenate and CoA biosynthesis - Candidatus Riesia pediculicola
KEGG pathway rip00770
Organism: Candidatus Riesia pediculicola (Prokaryotes > Bacteria > Enterobacteria > Riesia)
Derived from the reference map by orthology, which does not show that the pathway is active here.
Only part of this genome's gene assignments is listed here.
Class: Metabolism > Metabolism of cofactors and vitamins

Coenzyme A biosynthesis, pantothenate => CoA (module M00120, complete in this genome):
1. Pantothenate => D-4'-Phosphopantothenate. ATP + Pantothenate <=> ADP + D-4'-Phosphopantothenate (R03018, EC 2.7.1.33). Catalysed by type I pantothenate kinase: RIEPE_0416.
2. D-4'-Phosphopantothenate => (R)-4'-Phosphopantothenoyl-L-cysteine. CTP + D-4'-Phosphopantothenate + L-Cysteine <=> CMP + Diphosphate + (R)-4'-Phosphopantothenoyl-L-cysteine (R04231, EC 6.3.2.5). Catalysed by phosphopantothenoylcysteine decarboxylase / phosphopantothenate---cysteine ligase: coaBC (RIEPE_0031).
3. (R)-4'-Phosphopantothenoyl-L-cysteine => Pantetheine 4'-phosphate. (R)-4'-Phosphopantothenoyl-L-cysteine <=> Pantetheine 4'-phosphate + CO2 (R03269, EC 4.1.1.36). Catalysed by phosphopantothenoylcysteine decarboxylase / phosphopantothenate---cysteine ligase: coaBC.
4. Pantetheine 4'-phosphate <=> Dephospho-CoA. ATP + Pantetheine 4'-phosphate <=> Diphosphate + Dephospho-CoA (R03035, EC 2.7.7.3). Catalysed by pantetheine-phosphate adenylyltransferase: RIEPE_0516.
5. Dephospho-CoA => CoA. ATP + Dephospho-CoA <=> ADP + CoA (R00130, EC 2.7.1.24). Catalysed by dephospho-CoA kinase: coaE (RIEPE_0341).

Pantothenate biosynthesis, valine/L-aspartate => pantothenate (module M00119, partly present):
1. L-Valine <=> 3-Methyl-2-oxobutanoic acid. Reaction R01214.
2. 3-Methyl-2-oxobutanoic acid => 2-Dehydropantoate. 5,10-Methylenetetrahydrofolate + 3-Methyl-2-oxobutanoic acid + H2O <=> Tetrahydrofolate + 2-Dehydropantoate (R01226, EC 2.1.2.11). Catalysed by 3-methyl-2-oxobutanoate hydroxymethyltransferase: panB (RIEPE_A0001).
3. 2-Dehydropantoate <=> (R)-Pantoate. (R)-Pantoate + NADP+ <=> 2-Dehydropantoate + NADPH + H+ (R02472, EC 1.1.1.169). Catalysed by 2-dehydropantoate 2-reductase: panE (RIEPE_A0009).
4. New starting compound: L-Aspartate => beta-Alanine. Reaction R00489.
5. (R)-Pantoate + beta-Alanine => Pantothenate. ATP + (R)-Pantoate + beta-Alanine <=> AMP + Diphosphate + Pantothenate (R02473, EC 6.3.2.1). Catalysed by pantoate--beta-alanine ligase: panC (RIEPE_A0002).

Further reactions:
  CoA + Apo-[acyl-carrier protein] => Acyl-carrier protein + Adenosine 3',5'-bisphosphate. CoA + Apo-[acyl-carrier protein] <=> Adenosine 3',5'-bisphosphate + Acyl-carrier protein (R01625, EC 2.7.8.7). Catalysed by holo-[acyl-carrier protein] synthase: acpS (RIEPE_0326).
  Pantetheine => Pantetheine 4'-phosphate. ATP + Pantetheine <=> ADP + Pantetheine 4'-phosphate (R02971, EC 2.7.1.33). Catalysed by type I pantothenate kinase: RIEPE_0416.
  N-((R)-Pantothenoyl)-L-cysteine => (R)-4'-Phosphopantothenoyl-L-cysteine. ATP + N-((R)-Pantothenoyl)-L-cysteine <=> ADP + (R)-4'-Phosphopantothenoyl-L-cysteine (R04391, EC 2.7.1.33). Catalysed by type I pantothenate kinase: RIEPE_0416.

Modules complete in this genome:
  Coenzyme A biosynthesis, pantothenate => CoA (M00120)
